Organism: Zea mays Ki3
Source: MaizeGDB_E2P2_Ki3 E2P2 pathway table (computationally predicted pathway/genome database)

Steps:
1. (+)-taxifolin + 2-oxoglutarate + dioxygen => quercetin + succinate + CO2 + H2O (EC 1.14.20.6)
   no enzyme is linked to this step in the database
2. quercetin + UDP-α-D-glucose => UDP + quercetin-3-O-β-D-glucoside + H+ (EC 2.4.1.91)
   enzyme: flavonol 3-O-glucosyltransferase, encoded by Zm00029ab059490, Zm00029ab059530, Zm00029ab070180, Zm00029ab072730, Zm00029ab078410, Zm00029ab101020, Zm00029ab101680, Zm00029ab101700, Zm00029ab111830, Zm00029ab206160, Zm00029ab208620, Zm00029ab250390, Zm00029ab255680, Zm00029ab258270, Zm00029ab292770, Zm00029ab318520, Zm00029ab319090, Zm00029ab319100, Zm00029ab347840, Zm00029ab402590, Zm00029ab402600, Zm00029ab451400, Zm00029ab451820
3. UDP-β-L-rhamnose + quercetin-3-O-β-D-glucoside => rutin + UDP + H+ (EC 2.4.1.159)
   no enzyme is linked to this step in the database

Genes (23): Zm00029ab059490, Zm00029ab059530, Zm00029ab070180, Zm00029ab072730, Zm00029ab078410, Zm00029ab101020, Zm00029ab101680, Zm00029ab101700, Zm00029ab111830, Zm00029ab206160, Zm00029ab208620, Zm00029ab250390, Zm00029ab255680, Zm00029ab258270, Zm00029ab292770, Zm00029ab318520, Zm00029ab319090, Zm00029ab319100, Zm00029ab347840, Zm00029ab402590, Zm00029ab402600, Zm00029ab451400, Zm00029ab451820

The pathway described above is: rutin biosynthesis

Identifier: PWY-5390
Pathway class: Flavonol Biosynthesis
Expected taxonomic range: Magnoliopsida
Expected taxonomic range: Magnoliopsida
References: PMID 21411105, 3081917, 8693035, 9741300, 12098601, 12147730, 5423471, 13864833, 1898019, 14084592

Summary (from the reference record of this pathway):
General background: Rutin is a flavonol glucoside that is widespread in the plant kingdom, and has been especially found in the Polygonaceae family. Rutin has several interesting pharmacological properties (e.g. antioxidative activity) that have been exploited in human medicine and nutrition. Quercetin-3-rhamnoside and its rutinoside, i.e. rutin has been demonstrated to possess antimalarial activity [PMID 3081917]. Rutin was identified as one of the most active agents of an aqueous crude extract of Baccharis trimera that was shown to express strong anti-inflammatory and analgesic properties [PMID 8693035]. The inhibitory effect against non-enzymatic lipid peroxidation, deoxyribose degradation [PMID 9741300] and on lipopolysaccharide-induced NO production [PMID 12098601] emphasizes the biological relevance of rutin in the treatment of related human conditions. Rutin production in plants has been found to be increased under the influence of UV-B radiation. Ambient radiation was the most effective mean to elevate rutin content, especially in leaves, indicating a possible involvement into UV protection [PMID 12147730]. Rutin content in plants also seems to be influenced by the photoperiod as its was promoted under far red (FR) conditions with no obvious changes in the overall production of phenolics [PMID 5423471]. About the pathway: The first conversion in the pathway forming the immediate precursor for rutin, quercetin 3-O-glucoside (isoquercetin) is carried out by the flavonol 3-O-glucosyltransferase (compare quercetin glycoside biosynthesis (Arabidopsis)). The enzyme catalyzing the final step in the pathway, i.e. flavonol-3-O-glucoside L-rhamnosyltransferase has been partially purified from mung bean [PMID 13864833]. The enzyme catalyzes the transfer from UDP-L-rhamnose to quercetin 3-O-glucoside forming rutin. Although dTDP-rhamnose had been considered as the primary donor [PMID 13864833] it has been demonstrated that UDP-L-rhamnose is the native donor for the transfer of L-rhamnose [PMID 1898019] [PMID 14084592]. It had long been a pending question how exactly UDP-L-rhamnose was biosynthesized in plants. It is clear now that UDP-L-rhamnose can be catalyzed from UDP-D-glucose (see UDP-β-L-rhamnose biosynthesis) [PMID 1898019] [PMID 14084592] which is an ubiquitous activated nucleotide sugar readily available for metabolic processes in plants.
